Organism: Zobellia galactanivorans. Proteins placed by automatic annotation (unreviewed entries).

Member: dTDP-4-dehydrorhamnose 3,5-epimerase (EC 5.1.3.13). Genes: rmlC (zobellia_1736, G0L4V6)
  dTDP-4-dehydro-6-deoxy-alpha-D-glucose = dTDP-4-dehydro-beta-L-rhamnose [RHEA:16969]
Member: dTDP-4-dehydrorhamnose reductase (EC 1.1.1.133). Genes: zobellia_477 (G0L9G0), rmlD (zobellia_1737, G0LB53)
  dTDP-beta-L-rhamnose + NADP(+) = dTDP-4-dehydro-beta-L-rhamnose + NADPH + H(+) [RHEA:21796]

Pathway: dTDP-L-rhamnose biosynthesis (carbohydrate biosynthesis) in Zobellia galactanivorans.
